AA32G01145 targets
Aethionema arabicum, PlantRegMap

Method: promoter motif matches that lie in conserved elements or pass the FunTFBS conservation filter

Targets with a functional binding site (FunTFBS) (4):
AA20G00061, AA23G00087, AA29G00308, AA46G00163

Targets with a motif in a conserved element (15):
AA10G00196, AA123G00171, AA131G00066, AA191G00005, AA26G00037, AA30G00094, AA31G00019, AA31G00619, AA39G00216, AA39G00280, AA53G01090, AA636G00001, AA65G00072, AA65G00205, AA9G00035
